1-deoxy-D-xylulose 5-phosphate biosynthesis in Glutamicibacter mishrai

Class: Metabolic intermediate biosynthesis. Proteins placed by automatic annotation (unreviewed entries).

Sub-pathway: 1-deoxy-D-xylulose 5-phosphate from D-glyceraldehyde 3-phosphate and pyruvate
Step 1 of 1: 1-deoxy-D-xylulose-5-phosphate synthase (EC 2.2.1.7). Genes: dxs (D3791_01400, A0A6H0SHI0)
  D-glyceraldehyde 3-phosphate + pyruvate + H(+) = 1-deoxy-D-xylulose 5-phosphate + CO2 [RHEA:12605]
